EMBL GEMs Marinagarivorans algicola Z1: Valine, leucine, and isoleucine metabolism
Organism: Marinagarivorans algicola Z1
17 reactions and 12 genes.
The model file names no subsystems; reactions are grouped by the subsystem or pathway that their identifiers have in BiGG, VMH, KEGG or MetaCyc, so a group may be only a fragment of its pathway.

- H+ + 2 Pyruvate -> (S)-2-Acetolactate + CO2 in the cytosol. Acetolactate synthase (EC 2.2.1.6), encoded by WP_053980370.1 and WP_053980371.1.
- (R)-2,3-Dihydroxy-3-methylbutanoate + NADP+ <-> (S)-2-Acetolactate + H+ + NADPH in the cytosol. Ketol-acid reductoisomerase (2,3-dihydroxy-3-methylbutanoate) (EC 1.1.1.86), encoded by WP_053982180.1.
- (R)-2,3-Dihydroxy-3-methylbutanoate -> 3-Methyl-2-oxobutanoate + H2O in the cytosol. Dihydroxy-acid dehydratase (2,3-dihydroxy-3-methylbutanoate) (EC 4.2.1.9), encoded by WP_053980001.1.
- 3-Methyl-2-oxobutanoate + Acetyl-CoA + H2O -> 3-Carboxy-3-hydroxy-4-methylpentanoate + CoA + H+ in the cytosol. 2-isopropylmalate synthase (EC 2.3.3.13), encoded by WP_053981434.1.
- 2-Isopropylmaleate + H2O <-> 3-Carboxy-3-hydroxy-4-methylpentanoate in the cytosol. 2-isopropylmalate hydratase (EC 4.2.1.33), encoded by WP_053980459.1 and WP_053980460.1.
- H2O + NAD+ + L-Valine <-> 3-Methyl-2-oxobutanoate + H+ + NADH + Ammonium in the cytosol. Valine dehydrogenase (EC 1.4.1.23, 1.4.1.9), encoded by WP_082353918.1.
- 2-Oxoglutarate + L-Valine <-> 3-Methyl-2-oxobutanoate + L-Glutamate in the cytosol. Valine transaminase (EC 2.6.1.6), encoded by WP_053982135.1.
- 2-Oxoglutarate + L-Isoleucine <-> (S)-3-Methyl-2-oxopentanoate + L-Glutamate in the cytosol. Isoleucine transaminase (EC 2.6.1.42), encoded by WP_053982135.1.
- 4-Methyl-2-oxopentanoate + L-Glutamate -> 2-Oxoglutarate + L-Leucine in the cytosol. Leucine transaminase (irreversible) (EC 2.6.1.67), encoded by WP_053982135.1.
- H2O + L-Leucine + NAD+ <-> 4-Methyl-2-oxopentanoate + H+ + NADH + Ammonium in the cytosol. L leucine dehydrogenase (EC 1.4.1.9), encoded by WP_082353918.1.
- 3-Carboxy-2-hydroxy-4-methylpentanoate + NAD+ -> 3-Carboxy-4-methyl-2-oxopentanoate + H+ + NADH in the cytosol. 3-isopropylmalate dehydrogenase (EC 1.1.1.85), encoded by WP_053979542.1 or WP_053980461.1.
- 3-Carboxy-4-methyl-2-oxopentanoate + H+ -> 4-Methyl-2-oxopentanoate + CO2 in the cytosol. 2-Oxo-4-methyl-3-carboxypentanoate decarboxylation (EC 1.1.1.85), encoded by WP_053979542.1 (can also be spontaneous).
- 3-Carboxy-2-hydroxy-4-methylpentanoate <-> 2-Isopropylmaleate + H2O in the cytosol. 3-isopropylmalate dehydratase (EC 4.2.1.33), encoded by WP_053980459.1 and WP_053980460.1.
- L-Threonine -> 2-Oxobutanoate + Ammonium in the cytosol. L-threonine deaminase (EC 4.3.1.19), encoded by WP_053981256.1.
- 2-Oxobutanoate + H+ + Pyruvate -> (S)-2-Aceto-2-hydroxybutanoate + CO2 in the cytosol. 2-aceto-2-hydroxybutanoate synthase (EC 2.2.1.6), encoded by WP_053980370.1 and WP_053980371.1.
- (S)-2-Aceto-2-hydroxybutanoate + H+ + NADPH <-> (R)-2,3-Dihydroxy-3-methylpentanoate + NADP+ in the cytosol. Ketol-acid reductoisomerase (2-Acetolactate) (EC 1.1.1.86), encoded by WP_053982180.1.
- (R)-2,3-Dihydroxy-3-methylpentanoate -> (S)-3-Methyl-2-oxopentanoate + H2O in the cytosol. Dihydroxy-acid dehydratase (2,3-dihydroxy-3-methylpentanoate) (EC 4.2.1.9), encoded by WP_053980001.1.